Pathway: Biosynthesis of various plant secondary metabolites - Streptomyces roseirectus
KEGG pathway sroi00999
Organism: Streptomyces roseirectus (Prokaryotes > Bacteria > Actinomycetota > Streptomyces)
The steps and any description are KEGG's general ones. This genome's genes are matched to them by orthology.
Class: Metabolism > Biosynthesis of other secondary metabolites

## Reactions
L-Methionine => S-Adenosyl-L-methionine. Orthophosphate + Diphosphate + S-Adenosyl-L-methionine <=> ATP + L-Methionine + H2O (R00177, EC 2.5.1.6). Catalysed by S-adenosylmethionine synthetase: IAG44_17875, IAG44_33230.
cis-beta-D-Glucosyl-2-hydroxycinnamate => cis-2-Hydroxycinnamate. cis-beta-D-Glucosyl-2-hydroxycinnamate + H2O <=> cis-2-Hydroxycinnamate + D-Glucose (R04998, EC 3.2.1.21). Catalysed by beta-glucosidase: IAG44_19600, IAG44_34020, IAG44_37630, IAG44_03030, IAG44_10740, IAG44_15945; beta-glucosidase: IAG44_19570, IAG44_25940, IAG44_27545.
